A KEGG organism pathway
Organism: Mycolicibacterium anyangense (Prokaryotes > Bacteria > Actinomycetota > Mycolicibacterium)
Genes are placed on KEGG's reference pathway by orthology. The organism may not use every step.

Reactions
L-Asparaginyl-tRNA(Asn) => L-Aspartyl-tRNA(Asn). L-Asparaginyl-tRNA(Asn) + L-Glutamate + Orthophosphate + ADP <=> L-Aspartyl-tRNA(Asn) + L-Glutamine + ATP + H2O (R04212, EC 6.3.5.6). Catalysed by aspartyl-tRNA(Asn)/glutamyl-tRNA(Gln) amidotransferase subunit A: gatA (MANY_03550); aspartyl-tRNA(Asn)/glutamyl-tRNA(Gln) amidotransferase subunit B: gatB (MANY_03580); aspartyl-tRNA(Asn)/glutamyl-tRNA(Gln) amidotransferase subunit C: gatC (MANY_03540).
Glutaminyl-tRNA => L-Glutamyl-tRNA(Gln). Glutaminyl-tRNA + L-Glutamate + Orthophosphate + ADP <=> L-Glutamyl-tRNA(Gln) + L-Glutamine + ATP + H2O (R03905, EC 6.3.5.7). Catalysed by aspartyl-tRNA(Asn)/glutamyl-tRNA(Gln) amidotransferase subunit A: gatA; aspartyl-tRNA(Asn)/glutamyl-tRNA(Gln) amidotransferase subunit B: gatB; aspartyl-tRNA(Asn)/glutamyl-tRNA(Gln) amidotransferase subunit C: gatC.
L-Glutamate => L-Glutamyl-tRNA(Glu). tRNA(Glu) + L-Glutamate + ATP <=> L-Glutamyl-tRNA(Glu) + Diphosphate + AMP (R05578, EC 6.1.1.17). Catalysed by glutamyl-tRNA synthetase: gltX_1 (MANY_03900), gltX_2 (MANY_35400).

Other genes on the map
MANY_t00010: tRNA-Ala [K14218]
MANY_t00250: tRNA-Ala [K14218]
MANY_t00400: tRNA-Ala [K14218]
MANY_t00170: tRNA-Arg [K14219]
MANY_t00220: tRNA-Arg [K14219]
MANY_t00260: tRNA-Arg [K14219]
MANY_t00360: tRNA-Arg [K14219]
MANY_t00140: tRNA-Asn [K14220]
MANY_t00280: tRNA-Asp [K14221]
MANY_t00050: tRNA-Cys [K14222]
MANY_t00100: tRNA-Cys [K14222]
MANY_t00020: tRNA-Gln [K14223]
MANY_t00240: tRNA-Gln [K14223]
MANY_t00030: tRNA-Glu [K14224]
MANY_t00290: tRNA-Glu [K14224]
MANY_t00060: tRNA-Gly [K14225]
MANY_t00160: tRNA-Gly [K14225]
MANY_t00420: tRNA-Gly [K14225]
MANY_t00180: tRNA-His [K14226]
MANY_t00410: tRNA-Ile [K14227]
MANY_t00080: tRNA-Leu [K14228]
MANY_t00110: tRNA-Leu [K14228]
MANY_t00200: tRNA-Leu [K14228]
MANY_t00230: tRNA-Leu [K14228]
MANY_t00390: tRNA-Leu [K14228]
MANY_t00190: tRNA-Lys [K14229]
MANY_t00300: tRNA-Lys [K14229]
MANY_t00130: tRNA-Met [K14230]
MANY_t00450: tRNA-Met [K14230]
MANY_t00470: tRNA-Met [K14230]
MANY_t00270: tRNA-Phe [K14231]
MANY_t00090: tRNA-Pro [K14232]
MANY_t00150: tRNA-Pro [K14232]
MANY_t00330: tRNA-Pro [K14232]
MANY_t00340: tRNA-Ser [K14233]
MANY_t00350: tRNA-Ser [K14233]
MANY_t00370: tRNA-Ser [K14233]
MANY_t00380: tRNA-Ser [K14233]
MANY_t00310: tRNA-Thr [K14234]
MANY_t00320: tRNA-Thr [K14234]
MANY_t00440: tRNA-Thr [K14234]
MANY_t00460: tRNA-Trp [K14235]
MANY_t00430: tRNA-Tyr [K14236]
MANY_t00040: tRNA-Val [K14237]
MANY_t00070: tRNA-Val [K14237]
MANY_t00120: tRNA-Val [K14237]

Name of this pathway: Aminoacyl-tRNA biosynthesis - Mycolicibacterium anyangense
KEGG pathway many00970
Class: Genetic Information Processing > Translation
